# SMZ targets

Organism: Arabidopsis thaliana
Source: PlantRegMap
Method: promoter scan with the factor's binding motif, no further support

Genes with the motif in their promoter (147):
AGAL2, AT1G06540, AT1G07690, AT1G18060, AT1G19190, AT1G23140, AT1G23149, AT1G23150, AT1G23300, AT1G23700, AT1G26090, AT1G30190, AT1G31270, AT1G33030, AT1G33860, AT1G34042, AT1G36960, AT1G37020, AT1G43320, AT1G44191, AT1G47770, AT1G54950, AT1G64610, AT2G01023, AT2G06002,
AT2G07674, AT2G07745, AT2G07750, AT2G07773, AT2G21360, AT2G25420, AT2G29040, AT2G30105, AT2G46560, AT3G01450, AT3G09010, AT3G11470, AT3G13280, AT3G16840, AT3G19790, AT3G19800, AT3G20885, AT3G20890, AT3G22020, AT3G22050, AT3G22290, AT3G27865, AT3G41761, AT3G42786, AT3G44170,
AT3G45910, AT3G46086, AT3G47965, AT3G48060, AT3G49460, AT3G52580, AT3G53140, AT3G57730, AT3G59110, AT3G60238, AT4G01180, AT4G03630, AT4G10596, AT4G17070, AT4G20210, AT4G20220, AT4G22505, AT4G23493, AT4G23590, AT4G25435, AT4G26675, AT4G26680, AT4G29610, AT4G31680, AT4G31690,
AT4G34330, AT4G36420, AT4G36790, AT4G40045, AT5G01215, AT5G05120, AT5G07340, AT5G08240, AT5G14410, AT5G20390, AT5G22150, AT5G22590, AT5G25752, AT5G28590, AT5G28950, AT5G38400, AT5G48205, AT5G53090, AT5G53100, AT5G66900, ATMG00910, ATMG01020, CWLP, DAW1, DAZ1,
DOF6, emb1427, ERF2, ERS, FUT12, GRF8, GulLO1, HCF153, HGO, HHP4, HMT2, HY2, IMD3, KAB1, LCR35, LCV3, MAKR4, MEE29, MGDC, MIRO1, MKK3, MRN1, NAC1, NACA2, NACA5,
OPT3, PANC, PGM2, PLL3, PRA8, PSAD-1, RLP47, RPA70D, SDH1-2, SDH6, STY17, SWP, TMN6, TPS21, U2.2, U49.1, UGT75B2, UNE5, VCR, WNK6, XIC, ZIP8

Transcription factor gene: AT3G54990
Family: AP2
Product: Integrase-type DNA-binding superfamily protein
